Lipoprotein biosynthesis (diacylglyceryl transfer) in Sphingobium jiangsuense

Class: Protein modification. Proteins placed by automatic annotation (unreviewed entries).

Member: phosphatidylglycerol--prolipoprotein diacylglyceryl transferase (EC 2.5.1.145). Genes: lgt (GGR43_000459, A0A7W6FNH7)
  L-cysteinyl-[prolipoprotein] + a 1,2-diacyl-sn-glycero-3-phospho-(1'-sn-glycerol) = an S-1,2-diacyl-sn-glyceryl-L-cysteinyl-[prolipoprotein] + sn-glycerol 1-phosphate + H(+) [RHEA:56712]
